Coenzyme metabolism > prenylquinone biosynthesis > accessory protein activities
Brassica napus, MapMan bin assignment (PLAZA 5.0)

Identifier: 7.8.5
Parent bin: Coenzyme metabolism > prenylquinone biosynthesis
Child terms with annotated genes: Coenzyme metabolism > prenylquinone biosynthesis > accessory protein activities > accessory protein (COQ4) (4); Coenzyme metabolism > prenylquinone biosynthesis > accessory protein activities > ABC1-type kinase (COQ8) (2); Coenzyme metabolism > prenylquinone biosynthesis > accessory protein activities > accessory protein (COQ9) (4)

Coenzyme metabolism > prenylquinone biosynthesis > accessory protein activities > accessory protein (COQ4) (4):
- A06p42990
- C02p51640
- C07p34040
- A02p33520

Coenzyme metabolism > prenylquinone biosynthesis > accessory protein activities > ABC1-type kinase (COQ8) (2):
- A09p01190
- C09p01280

Coenzyme metabolism > prenylquinone biosynthesis > accessory protein activities > accessory protein (COQ9) (4):
A06p15270 A08p29990 C05p17510 C08p19230
